Phosphatidylethanolamine biosynthesis in Petasospora fabianii

Class: Phospholipid metabolism. Proteins placed by automatic annotation (unreviewed entries).

Sub-pathway: phosphatidylethanolamine from CDP-diacylglycerol
Step 2 of 2: phosphatidylserine decarboxylase (EC 4.1.1.65). Genes: PSD2 (BON22_5085, A0A1V2KZC5), PSD1 (BON22_2621, A0A1V2L708)
  a 1,2-diacyl-sn-glycero-3-phospho-L-serine + H(+) = a 1,2-diacyl-sn-glycero-3-phosphoethanolamine + CO2 [RHEA:20828]

Not placed at a step:
Other members. Genes: BON22_0059 (A0A061AVR6)
